One subsystem of EMBL GEMs Methylococcus capsulatus str Bath, a genome-scale metabolic model of Methylococcus capsulatus str Bath: 8 reactions and 6 genes.
The model file names no subsystems; reactions are grouped by the subsystem or pathway that their identifiers have in BiGG, VMH, KEGG or MetaCyc, so a group may be only a fragment of its pathway.

- ATP + Formate + 5,6,7,8-Tetrahydrofolate -> 10-Formyltetrahydrofolate + ADP + Phosphate in the cytosol. Formate-tetrahydrofolate ligase (EC 6.3.4.3), encoded by WP_010961451.1.
- H2O + 5,10-Methenyltetrahydrofolate <-> 10-Formyltetrahydrofolate + H+ in the cytosol. Methenyltetrahydrofolate cyclohydrolase (EC 3.5.4.9), encoded by WP_010959855.1 or WP_010961451.1.
- Glycolaldehyde + H2O + Nicotinamide adenine dinucleotide -> Glycolate + 2 H+ + Nicotinamide adenine dinucleotide - reduced in the cytosol. Glycolaldehyde dehydrogenase (EC 1.2.1.21), no gene assigned.
- 2 H+ + 5,10-Methylenetetrahydrofolate + Nicotinamide adenine dinucleotide phosphate - reduced -> 5-Methyltetrahydrofolate + Nicotinamide adenine dinucleotide phosphate in the cytosol. 5 10 methylenetetrahydrofolatereductase  NADPH (EC 1.5.1.20), encoded by WP_041360546.1.
- 7,8-Dihydrofolate + Nicotinamide adenine dinucleotide phosphate <-> Nicotinamide adenine dinucleotide phosphate - reduced + Folate in the cytosol. Dihydrofolate reductase, encoded by WP_010961935.1.
- Nicotinamide adenine dinucleotide phosphate - reduced + Folate -> 7,8-Dihydrofolate + Nicotinamide adenine dinucleotide phosphate in the cytosol. Folate reductase (EC 1.5.1.3), encoded by WP_010961935.1.
- 5-Formyltetrahydrofolate + H+ -> H2O + 5,10-Methenyltetrahydrofolate in the cytosol. Aminomethyltransferase (EC 2.1.2.10), encoded by WP_041361342.1.
- H2O + 5,10-Methenyltetrahydrofolate -> 5-Formyltetrahydrofolate + H+ in the cytosol. Tetrahydrofolate aminomethyltransferase (EC 2.1.2.10), encoded by WP_010960918.1.

Subsystem: Folate Metabolism